EMBL GEMs Oceanobacillus limi IBRC M 10780: Transport, Outer Membrane
Organism: Oceanobacillus limi IBRC M 10780
13 reactions and 3 genes.
The model file names no subsystems; reactions are grouped by the subsystem or pathway that their identifiers have in BiGG, VMH, KEGG or MetaCyc, so a group may be only a fragment of its pathway.

1. 3-methylbutanoic acid transport via diffusion (extracellular to periplasm)
   3-Methylbutanoic acid [extracellular space] ⇌ 3-Methylbutanoic acid [periplasm]
   Genes: WP_090868331.1 or WP_090872860.1

2. 4-hydroxybenzaldehyde transport via diffusion (extracellular to periplasm)
   4-Hydroxybenzaldehyde [extracellular space] ⇌ 4-Hydroxybenzaldehyde [periplasm]
   Genes: WP_090868331.1 or WP_090872860.1

3. 4-Hydroxybenzoate transport (extracellular)
   4-Hydroxybenzoate [extracellular space] ⇌ 4-Hydroxybenzoate [periplasm]
   Genes: WP_090868331.1 or WP_090872860.1

4. Benzaldehyde transport via diffusion (Extra-organism to periplasm)
   Benzaldehyde [periplasm] ⇌ Benzaldehyde [extracellular space]
   Genes: WP_090868331.1 or WP_090872860.1

5. Catechol transport via diffusion  extracellular to periplasm
   Catechol [extracellular space] ⇌ Catechol [periplasm]

6. Fatty acid (dodecanoate) transport via facilitated irreversible diffusion (extracellular to periplasm)
   Dodecanoate (n-C12:0) [extracellular space] → Dodecanoate (n-C12:0) [periplasm]

7. Deoxyuridine transport via diffusion (extracellular to periplasm)
   Deoxyuridine [extracellular space] ⇌ Deoxyuridine [periplasm]

8. Guanine transport via diffusion (extracellular to periplasm)
   Guanine [extracellular space] ⇌ Guanine [periplasm]
   Genes: WP_090868331.1 or WP_090872860.1

9. 4-hydroxyphenylacetate transport via diffusion (extracellular to periplasm)
   4-Hydroxyphenylacetate [extracellular space] ⇌ 4-Hydroxyphenylacetate [periplasm]
   Genes: WP_090869019.1

10. KDO(2)-lipid IV A transport via vector (periplasm to extracellular)
   KDO(2)-lipid IV(A) [periplasm] → KDO(2)-lipid IV(A) [extracellular space]

11. Oxalate:Formate antiporter (extracellular to periplasm)
   Oxalate [extracellular space] ⇌ Oxalate [periplasm]
   Genes: WP_090868331.1 or WP_090872860.1

12. Protoheme transport irreversible out via diffusion (periplasm to extracellular)
   Protoheme [periplasm] → Protoheme [extracellular space]

13. Toluene  outer membrane porin transport
   Toluene [extracellular space] ⇌ Toluene [periplasm]
   Genes: WP_090868331.1 or WP_090872860.1